Pathway: Glycerophospholipid metabolism - Coprobacter secundus subsp. similis
KEGG pathway copr00564
Organism: Coprobacter secundus subsp. similis (Prokaryotes > Bacteria > Bacteroidota > Coprobacter)
Genes are placed on KEGG's reference pathway by orthology. The organism may not use every step.
Class: Metabolism > Lipid metabolism

[Phosphatidylethanolamine (PE) biosynthesis, PA => PS => PE (module M00093, complete in this genome)]
1) Phosphatidate => CDP-diacylglycerol. CTP + Phosphatidate <=> Diphosphate + CDP-diacylglycerol (R01799, EC 2.7.7.41). Catalysed by phosphatidate cytidylyltransferase: Cop2CBH44_19900.
2) CDP-diacylglycerol => Phosphatidylserine. CDP-diacylglycerol + L-Serine <=> CMP + Phosphatidylserine (R01800, EC 2.7.8.8). Catalysed by CDP-diacylglycerol---serine O-phosphatidyltransferase: Cop2CBH44_31220.
3) Phosphatidylserine => Phosphatidylethanolamine. Phosphatidylserine <=> Phosphatidylethanolamine + CO2 (R02055, EC 4.1.1.65). Catalysed by phosphatidylserine decarboxylase: psd (Cop2CBH44_31210).

[Further reactions]
1,2-Diacyl-sn-glycerol => Phosphatidate. ATP + 1,2-Diacyl-sn-glycerol <=> ADP + Phosphatidate (R02240, EC 2.7.1.107). Catalysed by diacylglycerol kinase (ATP): Cop2CBH44_26720.
sn-Glycero-3-phosphocholine => sn-Glycerol 3-phosphate + Choline. sn-Glycero-3-phosphocholine + H2O <=> Choline + sn-Glycerol 3-phosphate (R01030, EC 3.1.4.46). Catalysed by glycerophosphoryl diester phosphodiesterase: Cop2CBH44_01950, Cop2CBH44_10110.
sn-Glycerol 3-phosphate <=> Glycerone phosphate. sn-Glycerol 3-phosphate + NAD+ <=> Glycerone phosphate + NADH + H+ (R00842, EC 1.1.1.94). Catalysed by glycerol-3-phosphate dehydrogenase (NAD(P)+): Cop2CBH44_17320.
1-Acyl-sn-glycerol 3-phosphate => Phosphatidate. Phosphatidate + CoA <=> 1-Acyl-sn-glycerol 3-phosphate + Acyl-CoA (R02241, EC 2.3.1.51). Catalysed by 1-acyl-sn-glycerol-3-phosphate acyltransferase: Cop2CBH44_03910.
sn-Glycerol 3-phosphate <=> Glycerone phosphate. sn-Glycerol 3-phosphate + NADP+ <=> Glycerone phosphate + NADPH + H+ (R00844, EC 1.1.1.94). Catalysed by glycerol-3-phosphate dehydrogenase (NAD(P)+): Cop2CBH44_17320.
sn-Glycero-3-phosphoethanolamine => Ethanolamine + sn-Glycerol 3-phosphate. sn-Glycero-3-phosphoethanolamine + H2O <=> Ethanolamine + sn-Glycerol 3-phosphate (R01470, EC 3.1.4.46). Catalysed by glycerophosphoryl diester phosphodiesterase: Cop2CBH44_01950, Cop2CBH44_10110.
Phosphatidylglycerol => Cardiolipin. 2 Phosphatidylglycerol <=> Cardiolipin + Glycerol (R07390, EC 2.7.8.-). Catalysed by cardiolipin synthase A/B: Cop2CBH44_29310.

[Modules complete in this genome]
Phosphatidylethanolamine (PE) biosynthesis, PA => PS => PE (M00093)
